DUMP biosynthesis in Phenylobacterium zucineum HLK1

Class: Pyrimidine metabolism. Proteins placed by automatic annotation (unreviewed entries).

Sub-pathway: dUMP from dCTP (dUTP route)
Step 2 of 2: dUTP diphosphatase (EC 3.6.1.23). Genes: dut (PHZ_c3422, B4RC38)
  dUTP + H2O = dUMP + diphosphate + H(+) [RHEA:10248]
